Pathway: GnRH signaling pathway - Meleagris gallopavo (turkey)
KEGG pathway mgp04912
Organism: Meleagris gallopavo (turkey) (Eukaryotes > Animals > Birds > Galliformes)
The steps and any description are KEGG's general ones. This genome's genes are matched to them by orthology.
Class: Organismal Systems > Endocrine system

[Interactions and regulation (reference wiring, genes placed by orthology)]
GNRH1 activates LOC100540394/LOC100542183/104915842 [GNRHR].
LOC100540394/LOC100542183/104915842 [GNRHR] activates GNAS and GNAQ/GNA11.
GNAS activates ADCY1 group (ADCY1, ADCY2, ADCY3, ADCY5, ADCY6, ADCY7, ADCY8, ADCY9, 104913356 [ADCY9]).
ADCY1 group is linked to PRKACB via 3',5'-Cyclic AMP.
PRKACB activates ATF4 by phosphorylation.
GNAQ/GNA11 activates PLCB4 group (PLCB4, PLCB1, PLCB2, 100548128 [PLCB]).
PLCB4 group is linked to ITPR1/ITPR2/ITPR3 via D-myo-Inositol 1,4,5-trisphosphate.
PLCB4 group is linked to PRKCA/PRKCB/PRKCD via Diacylglycerol.
ITPR1/ITPR2/ITPR3 is linked to CALM1 group (CALM1, CALM2, CALML4, LOC146545171) via Calcium cation.
CALM1 group activates CAMK2D group (CAMK2D, CAMK2G, CAMK2B, CAMK2A).
PRKCA/PRKCB/PRKCD acts indirectly on MAP3K1 group (MAP3K1, MAP3K2, MAP3K3, MAP3K4, 100542691 [MAP3K3]), MAPK7, PLA2G4F group (PLA2G4F, PLA2G4B, PLA2G4A, LOC100542475, LOC100542789, LOC100543408, LOC104911084, LOC109367730, LOC109367980, LOC146544289), PLD1, SRC and PTK2B.
PRKCA/PRKCB/PRKCD activates RAF1 by phosphorylation.
MAP3K1 group activates MAP2K3/MAP2K6 by phosphorylation.
MAP2K3/MAP2K6 activates MAPK12 group (MAPK12, MAPK11, MAPK14, MAPK13) by phosphorylation.
SRC acts indirectly on CDC42.
SRC activates EGFR by phosphorylation.
SRC indirectly activates HRAS/KRAS/NRAS.
CDC42 acts indirectly on MAP3K1.
MAP3K1 activates MAP2K4 by phosphorylation.
MAP2K4 activates MAPK9/MAPK10/MAPK8 by phosphorylation.
MAPK9/MAPK10/MAPK8 activates JUN by phosphorylation.
EGFR activates GRB2.
GRB2 activates SOS2/SOS1.
SOS2/SOS1 activates HRAS/KRAS/NRAS.
HRAS/KRAS/NRAS activates RAF1.
RAF1 activates MAP2K1/MAP2K2 by phosphorylation.
MAP2K1/MAP2K2 activates MAPK1 by phosphorylation.
MAPK1 activates EGR1 by phosphorylation.
MMP2 activates HBEGF.
HBEGF activates EGFR.

[Genes]
PLD1 (100547741): phospholipase D1 [K01115; EC 3.1.4.4]
MMP2 (100125331): 72 kDa type IV collagenase precursor [K01398; EC 3.4.24.24]
CALM1 (100539455): LOW QUALITY PROTEIN: calmodulin-1 [K02183]
CALM2 (100544539): calmodulin-2 [K02183]
CALML4 (100546152): calmodulin-like protein 4 [K02183]
LOC146545171 (146545171): calmodulin [K02183]
PRKCA (100541727): protein kinase C alpha type isoform X1 [K02677; EC 2.7.11.13]
HRAS (100546858): GTPase HRas [K02833]
SOS2 (100540230): son of sevenless homolog 2 isoform X1 [K03099]
SOS1 (100542624): son of sevenless homolog 1 [K03099]
LOC100540394 (100540394): putative gonadotropin-releasing hormone II receptor [K04280]
LOC100542183 (100542183): gonadotropin-releasing hormone II receptor-like [K04280]
104915842: gonadotropin-releasing hormone II receptor-like [K04280]
PRKACB (100548554): LOW QUALITY PROTEIN: cAMP-dependent protein kinase catalytic subunit beta [K04345; EC 2.7.11.11]
EGFR (100543252): epidermal growth factor receptor isoform X1 [K04361; EC 2.7.10.1]
GRB2 (100541322): growth factor receptor-bound protein 2 [K04364]
RAF1 (100541264): RAF proto-oncogene serine/threonine-protein kinase isoform X1 [K04366; EC 2.7.11.1]
MAP2K1 (100543421): dual specificity mitogen-activated protein kinase kinase 1 isoform X2 [K04368; EC 2.7.12.2]
MAP2K2 (100551337): dual specificity mitogen-activated protein kinase kinase 2 isoform X2 [K04369; EC 2.7.12.2]
MAPK1 (100543845): mitogen-activated protein kinase 1 [K04371; EC 2.7.11.24]
ATF4 (100550984): cyclic AMP-dependent transcription factor ATF-4 [K04374]
CDC42 (100546318): cell division control protein 42 homolog isoform X2 [K04393]
MAP3K1 (100550623): mitogen-activated protein kinase kinase kinase 1 [K04416; EC 2.7.11.25]
MAP3K2 (100543830): mitogen-activated protein kinase kinase kinase 2 isoform X1 [K04420; EC 2.7.11.25]
100542691: mitogen-activated protein kinase kinase kinase 3-like isoform X2 [K04421; EC 2.7.11.25]
MAP3K3 (100542719): mitogen-activated protein kinase kinase kinase 3 [K04421; EC 2.7.11.25]
MAP3K4 (100548383): mitogen-activated protein kinase kinase kinase 4 isoform X1 [K04428; EC 2.7.11.25]
MAP2K4 (100544828): dual specificity mitogen-activated protein kinase kinase 4 isoform X2 [K04430; EC 2.7.12.2]
MAP2K3 (100542290): dual specificity mitogen-activated protein kinase kinase 3 [K04432; EC 2.7.12.2]
MAP2K6 (100545287): dual specificity mitogen-activated protein kinase kinase 6 isoform X1 [K04433; EC 2.7.12.2]
MAPK9 (100541011): mitogen-activated protein kinase 9 isoform X1 [K04440; EC 2.7.11.24]
MAPK10 (100542628): mitogen-activated protein kinase 10 isoform X1 [K04440; EC 2.7.11.24]
MAPK8 (100547737): mitogen-activated protein kinase 8 isoform X2 [K04440; EC 2.7.11.24]
MAPK12 (100540259): mitogen-activated protein kinase 12 [K04441; EC 2.7.11.24]
MAPK11 (100540416): mitogen-activated protein kinase 11 isoform X1 [K04441; EC 2.7.11.24]
MAPK14 (100546830): mitogen-activated protein kinase 14 isoform X1 [K04441; EC 2.7.11.24]
MAPK13 (100546983): mitogen-activated protein kinase 13 isoform X1 [K04441; EC 2.7.11.24]
JUN (100548501): transcription factor AP-1 [K04448]
MAPK7 (104916721): mitogen-activated protein kinase 7 [K04464; EC 2.7.11.24]
CAMK2D (100541354): calcium/calmodulin-dependent protein kinase type II subunit delta isoform X2 [K04515; EC 2.7.11.17]
CAMK2G (100541823): calcium/calmodulin-dependent protein kinase type II subunit gamma [K04515; EC 2.7.11.17]
CAMK2B (100546125): calcium/calmodulin-dependent protein kinase type II subunit beta [K04515; EC 2.7.11.17]
CAMK2A (100550458): calcium/calmodulin-dependent protein kinase type II subunit alpha isoform X1 [K04515; EC 2.7.11.17]
GNAS (100550361): guanine nucleotide-binding protein G(s) subunit alpha [K04632]
GNAQ (104915096): guanine nucleotide-binding protein G(q) subunit alpha [K04634]
GNA11 (100151748): guanine nucleotide-binding protein subunit alpha-11 [K04635]
CACNA1C (100547459): voltage-dependent calcium channel L type alpha-1C [K04850]
CACNA1D (100545748): voltage-dependent calcium channel L type alpha-1D [K04851]
CACNA1S (100547445): voltage-dependent calcium channel L type alpha-1S [K04857]
ITPR1 (100540293): inositol 1,4,5-triphosphate receptor type 1 [K04958]
ITPR2 (100551445): inositol 1,4,5-triphosphate receptor type 2 [K04959]
ITPR3 (104914537): inositol 1,4,5-triphosphate receptor type 3 [K04960]
FSHB (100546857): follitropin subunit beta [K05250]
GNRH1 (678661): progonadoliberin-1 isoform X1 [K05252]
SRC (100547597): proto-oncogene tyrosine-protein kinase Src [K05704; EC 2.7.10.2]
PLCB4 (100547667): 1-phosphatidylinositol 4,5-bisphosphate phosphodiesterase beta-4 [K05858; EC 3.1.4.11]
100548128: LOW QUALITY PROTEIN: 1-phosphatidylinositol 4,5-bisphosphate phosphodiesterase beta-1-like [K05858; EC 3.1.4.11]
PLCB1 (104909532): 1-phosphatidylinositol 4,5-bisphosphate phosphodiesterase beta-1 isoform X1 [K05858; EC 3.1.4.11]
PLCB2 (664713): 1-phosphatidylinositol 4,5-bisphosphate phosphodiesterase beta-2 [K05858; EC 3.1.4.11]
PTK2B (100549921): protein-tyrosine kinase 2-beta isoform X3 [K05871; EC 2.7.10.2]
PRKCD (100541931): protein kinase C delta type [K06068; EC 2.7.11.13]
KRAS (100151750): GTPase KRas [K07827]
NRAS (104914532): GTPase NRas [K07828]
ADCY1 (104910077): adenylate cyclase type 1 isoform X1 [K08041; EC 4.6.1.1]
ADCY2 (100540738): adenylate cyclase type 2 [K08042; EC 4.6.1.1]
ADCY3 (100538467): adenylate cyclase type 3 isoform X1 [K08043; EC 4.6.1.1]
ADCY5 (100547372): adenylate cyclase type 5 [K08045; EC 4.6.1.1]
ADCY6 (104916472): LOW QUALITY PROTEIN: adenylate cyclase type 6 [K08046; EC 4.6.1.1]
ADCY7 (100548914): adenylate cyclase type 7 [K08047; EC 4.6.1.1]
ADCY8 (100548951): adenylate cyclase type 8 isoform X1 [K08048; EC 4.6.1.1]
ADCY9 (100542393): adenylate cyclase type 9-like [K08049; EC 4.6.1.1]
104913356: adenylate cyclase type 9 [K08049; EC 4.6.1.1]
CGA (100303682): glycoprotein hormones alpha chain precursor [K08522]
HBEGF (100549227): heparin-binding EGF-like growth factor [K08523]
EGR1 (100540554): early growth response protein 1 [K09203]
LOC100542475 (100542475): cytosolic phospholipase A2 epsilon-like [K16342; EC 3.1.1.4]
LOC100542789 (100542789): cytosolic phospholipase A2 epsilon-like [K16342; EC 3.1.1.4]
LOC100543408 (100543408): cytosolic phospholipase A2 epsilon-like [K16342; EC 3.1.1.4]
PLA2G4F (100543562): LOW QUALITY PROTEIN: cytosolic phospholipase A2 zeta [K16342; EC 3.1.1.4]
PLA2G4B (100547726): cytosolic phospholipase A2 beta isoform X1 [K16342; EC 3.1.1.4]
PLA2G4A (100549476): cytosolic phospholipase A2 isoform X1 [K16342; EC 3.1.1.4]
LOC104911084 (104911084): cytosolic phospholipase A2 epsilon-like [K16342; EC 3.1.1.4]
LOC109367730 (109367730): cytosolic phospholipase A2 epsilon-like [K16342; EC 3.1.1.4]
LOC109367980 (109367980): cytosolic phospholipase A2 epsilon-like [K16342; EC 3.1.1.4]
LOC146544289 (146544289): cytosolic phospholipase A2 epsilon-like [K16342; EC 3.1.1.4]
PRKCB (100538953): protein kinase C beta type [K19662; EC 2.7.11.13]
